Teichoic acid biosynthesis - Kocuria rosea
KEGG pathway krs00552
Organism: Kocuria rosea (Prokaryotes > Bacteria > Actinomycetota > Kocuria)
Projected from a reference pathway through KEGG orthologs, so not all of it need apply to this organism.
Class: Metabolism > Glycan biosynthesis and metabolism

Reactions
* di-trans,poly-cis-Undecaprenyl diphosphate => di-trans,poly-cis-Undecaprenyl phosphate. di-trans,poly-cis-Undecaprenyl diphosphate + H2O <=> di-trans,poly-cis-Undecaprenyl phosphate + Orthophosphate (R05627, EC 3.6.1.27). Catalysed by undecaprenyl-diphosphatase: EQG70_09820.
* UDP-N-acetyl-D-glucosamine + di-trans,poly-cis-Undecaprenyl phosphate => N-Acetyl-alpha-D-glucosaminyl-diphospho-ditrans,octacis-undecaprenol. UDP-N-acetyl-D-glucosamine + di-trans,poly-cis-Undecaprenyl phosphate <=> N-Acetyl-alpha-D-glucosaminyl-diphospho-ditrans,octacis-undecaprenol + UMP (R12859, EC 2.7.8.33). Catalysed by UDP-GlcNAc:undecaprenyl-phosphate/decaprenyl-phosphate GlcNAc-1-phosphate transferase: EQG70_07115.
* N-Acetyl-alpha-D-glucosaminyl-diphospho-ditrans,octacis-undecaprenol + UDP-N-acetyl-D-mannosamine => N-Acetyl-beta-D-mannosaminyl-(1->4)-N-acetyl-alpha-D-glucosaminyl-diphospho-ditrans,octacis-undecaprenol. UDP-N-acetyl-D-mannosamine + N-Acetyl-alpha-D-glucosaminyl-diphospho-ditrans,octacis-undecaprenol <=> N-Acetyl-beta-D-mannosaminyl-(1->4)-N-acetyl-alpha-D-glucosaminyl-diphospho-ditrans,octacis-undecaprenol + UDP (R06129, EC 2.4.1.187). Catalysed by N-acetylglucosaminyldiphosphoundecaprenol N-acetyl-beta-D-mannosaminyltransferase: EQG70_12550, EQG70_12580, EQG70_01540.

Other genes on the map
* EQG70_12990: LytR family transcriptional regulator [K01005; EC 2.7.8.-]
